# Protein biosynthesis > ribosome biogenesis > large ribosomal subunit (LSU) > LSU processome > pre-60S ribosomal subunit nuclear assembly > PES-BOP1-WDR12 (PeBoW) complex > component WDR12

Organism: Spirodela polyrhiza
Source: MapMan bin assignment (PLAZA 5.0)

Genes assigned to this bin (1):
- Spipo2G0086900

Identifier: 17.1.2.2.1.10.3
Parent bin: Protein biosynthesis > ribosome biogenesis > large ribosomal subunit (LSU) > LSU processome > pre-60S ribosomal subunit nuclear assembly > PES-BOP1-WDR12 (PeBoW) complex
